A KEGG organism pathway
Organism: Methylocystis parvus (Prokaryotes > Bacteria > Alphaproteobacteria > Methylocystis)
The steps and any description are KEGG's general ones. This genome's genes are matched to them by orthology.
Only part of this genome's gene assignments is listed here.

[Genes]
- F7D14_14455: RNA degradosome polyphosphate kinase [K00937; EC 2.7.4.1]
- pnp (F7D14_19395): polyribonucleotide nucleotidyltransferase [K00962; EC 2.7.7.8]
- F7D14_16225: CCA tRNA nucleotidyltransferase [K00970; EC 2.7.7.19]
- F7D14_02435: phosphopyruvate hydratase [K01689; EC 4.2.1.11]
- rho (F7D14_06015): transcription termination factor Rho [K03628]
- recQ (F7D14_00055): DNA helicase RecQ [K03654; EC 5.6.2.4]
- F7D14_05475: RecQ family ATP-dependent DNA helicase [K03654; EC 5.6.2.4]
- hfq (F7D14_15605): host factor-I protein [K03666]
- dnaK (F7D14_11135): molecular chaperone DnaK [K04043]
- groL (F7D14_04910): chaperonin GroEL [K04077; EC 5.6.1.7]
- F7D14_09215: DEAD/DEAH box helicase [K05592; EC 5.6.2.7]
- F7D14_02730: Rne/Rng family ribonuclease [K08300; EC 3.1.26.12]
- F7D14_18840: DEAD/DEAH box helicase [K11927; EC 5.6.2.7]
- rnr (F7D14_18420): ribonuclease R [K12573; EC 3.1.13.1]
- ppk2 (F7D14_08845): polyphosphate kinase 2 [K22468; EC 2.7.4.34]
- ppk2 (F7D14_09850): polyphosphate kinase 2 [K22468; EC 2.7.4.34]
- ppk2 (F7D14_16810): polyphosphate kinase 2 [K22468; EC 2.7.4.34]

Name of this pathway: RNA degradation - Methylocystis parvus
KEGG pathway mpar03018
Class: Genetic Information Processing > Folding, sorting and degradation
